Cell wall organisation > cutin and suberin > cuticular lipid formation > acyl-reduction pathway > fatty acyl CoA reductase
Cucumis sativus L., MapMan bin assignment (PLAZA 5.0)

Identifier: 21.9.1.6.1
Parent bin: Cell wall organisation > cutin and suberin > cuticular lipid formation > acyl-reduction pathway

Genes assigned to this bin (3):
- CsaV3_1G014400
- CsaV3_6G014930
- CsaV3_6G014940
